One subsystem of 1463165.411 (emmamglass/ProbioticsAndWomensHealth), a genome-scale metabolic model of Klebsiella quasipneumoniae: 34 reactions and 61 genes.
The model file names no subsystems; reactions are grouped by the subsystem or pathway that their identifiers have in BiGG, VMH, KEGG or MetaCyc, so a group may be only a fragment of its pathway.
Identifiers like kqu:AVR78_19730 are KEGG genes, often of other species, which seem to stand in for this genome's matching genes.

reaction | equation | compartment | EC | gene rule | PMID
Phenylpyruvate Dioxygenase | O2 + Phenylpyruvate => 2-Hydroxyphenylacetate + CO2 | cytosol | 1.13.11.27 | kqu:AVR78_19730 or ppru:FDP22_11935 | -
3-Hydroxyadipyl-Coa Dehydrogenase | (3S)-3-Hydroxyadipyl-CoA + NAD <=> 3-Oxoadipyl-CoA + NADH + H+ | cytosol | 1.1.1.157, 1.1.1.35 | kqu:AVR78_22920 or ebu:CUC76_14410 or kqu:AVR78_19385 or ebu:CUC76_03670 | -
Succinyl-CoA:acetyl-CoA C-acyltransferase | Acetyl-CoA + Succinyl-CoA <=> 3-Oxoadipyl-CoA + CoA | cytosol | 2.3.1.-, 2.3.1.16, 2.3.1.174 | ebu:CUC76_03660 or kqu:AVR78_05555 or kqu:AVR78_16815 or ebu:CUC76_22745 | -
2,3-Dehydroadipyl-Coa Hydratase | (3S)-3-Hydroxyadipyl-CoA <=> 5-Carboxy-2-pentenoyl-CoA + H2O | cytosol | 4.2.1.17 | kqu:AVR78_22920 or ebu:CUC76_14410 or kqu:AVR78_16420 or dex:HWD60_13890 | -
3-oxo-5,6-dehydrosuberyl-CoA thiolase | (5Z)-7-carboxy-3-oxohept-5-enoyl-CoA + CoA <=> Acetyl-CoA + 5-Carboxy-2-pentenoyl-CoA | cytosol | 2.3.1.16 | ebu:CUC76_03660 or kqu:AVR78_16425 | -
Acetaldehyde Dehydrogenase (Acetylating) | NAD + CoA + Acetaldehyde <=> NADH + Acetyl-CoA + H+ | cytosol | 1.2.1.10 | str:Sterm_1044 or kqu:AVR78_20115 or kqu:AVR78_19670 | -
Phenylalanine Transaminase | L-Glutamate + Phenylpyruvate <=> 2-Oxoglutarate + L-Phenylalanine | cytosol | 2.6.1.1, 2.6.1.5, 2.6.1.57 | ebu:CUC76_03935 or ebu:CUC76_13885 or cku:UL82_00420 or ebu:CUC76_06520 or kqu:AVR78_21630 | -
L-Phenylalanine Carboxy-Lyase (Phenylethylamine-Forming) | L-Phenylalanine + H+ => Phenethylamine + CO2 | cytosol | 4.1.1.28, 4.1.1.53 | mag:amb2852 | -
Aminephen-Rxn.P | Phenethylamine + H2O + O2 => NH3 + H2O2 + alpha-Tolualdehyde | cytosol | 1.4.3.21, 1.4.3.4, 1.4.3.6 | kqu:AVR78_16375 or nah:F5544_37160 | -
Aldehyde Dehydrogenase (Phenylacetaldehyde, Nad) | alpha-Tolualdehyde + H2O + NAD <=> PACT + NADH + H+ | cytosol | 1.2.1.39, 1.2.1.5 | rhb:NY08_3164 or ebu:CUC76_03790 or kqu:AVR78_11235 | -
Aldehyde:NADP+ oxidoreductase | H2O + NADP + alpha-Tolualdehyde <=> NADPH + H+ + PACT | cytosol | 1.2.1.5 | rhb:NY08_3164 | -
Phenylacetate-Coa Ligase | ATP + CoA + PACT => Phenylacetyl-CoA + PPi + AMP + 2 H+ | cytosol | 6.2.1.30 | dalk:DSCA_28400 or dba:Dbac_1405 or dwd:DSCW_47150 or ebu:CUC76_03655 or dov:DSCO28_35770 | -
Phenylacetyl-Coa:Oxygen Oxidoreductase (1,2-Epoxidizing) | NADPH + O2 + H+ + Phenylacetyl-CoA => 2-(1,2-Epoxy-1,2-dihydrophenyl)acetyl-CoA + H2O + NADP | cytosol | 1.14.13.149 | kpy:KPNIH31_11405 or kqu:AVR78_16410 or kqu:AVR78_16415 or kpt:VK055_1041 or wfu:AXE80_01435 or kqu:AVR78_16405 or sge:DWG14_00724 | -
R09840 | H2O + Phenylacetyl-CoA => 2-phenylacetate + CoA + H+ | cytosol | 3.1.2.- | kqu:AVR78_16435 | -
phenylacetyl-CoA:quinone oxidoreductase | 2 Chinone + H2O + Phenylacetyl-CoA <=> Phenylglyoxylyl-CoA + 2 Quinol | cytosol | 1.17.5.1 | tmz:Tmz1t_0200 | -
phenylglyoxylyl-CoA hydrolase | H2O + Phenylglyoxylyl-CoA => Benzoylformate + CoA + H+ | cytosol | 3.1.2.25 | tmz:Tmz1t_0200 | -
2-phenylacetamide amidohydrolase | H2O + H+ + 2-Phenylacetamide <=> NH3 + PACT | cytosol | 3.5.1.4 | kra:Krad_2081 or lagg:B0E33_10030 | -
L-Phenylalanine:Oxygen Oxidoreductase (Decarboxylating) | O2 + L-Phenylalanine => 2-Phenylacetamide + H2O + CO2 | cytosol | 1.11.1.21, 1.11.1.7, 1.13.12.9 | kqu:AVR78_18125 | -
4-Hydroxy-2-Oxopentanoate Pyruvate-Lyase (Acetaldehyde-Forming) | Pyruvate + Acetaldehyde <=> 4-Hydroxy-2-oxovalerate | cytosol | 4.1.3.39 | kqu:AVR78_19665 | -
2-oxopent-4-enoate hydratase | Oxopent-4-enoate + H2O <=> 4-Hydroxy-2-oxovalerate | cytosol | 4.2.1.80 | kqu:AVR78_19675 or ebw:BWG_0239 | -
2-(1,2-Epoxy-1,2-Dihydrophenyl)Acetyl-Coa Isomerase | 2-Oxepin-2(3H)-ylideneacetyl-CoA => 2-(1,2-Epoxy-1,2-dihydrophenyl)acetyl-CoA | cytosol | 5.3.3.18 | kqu:AVR78_16425 | -
Caffeoyl-CoA O-methyltransferase | Caffeoyl-CoA + S-Adenosyl-L-methionine <=> Feruloyl-CoA + S-Adenosyl-homocysteine + H+ | cytosol | 2.1.1.104 | rrs:RoseRS_2965 | -
N-Benzoylglycine amidohydrolase | Hippurate + H2O <=> Glycine + Benzoate | cytosol | 3.5.1.32 | aak:AA2016_6286 or rle:pRL100225 or kqu:AVR78_15925 or hpar:AL518_17840 or kqu:AVR78_11160 or ssur:ATE40_013020 | -
2-oxepin-2(3H)-ylideneacetyl-CoA hydrolyase | 2-Oxepin-2(3H)-ylideneacetyl-CoA + H2O <=> (5Z)-3,8-dioxooct-5-enoyl-CoA | cytosol | 3.3.2.12, 3.7.1.16 | kqu:AVR78_16390 | -
3-Oxo-5,6-Dehydrosuberyl-Coa Semialdehyde:Nadp+ Oxidoreductase | (5Z)-3,8-dioxooct-5-enoyl-CoA + H2O + NADP <=> (5Z)-7-carboxy-3-oxohept-5-enoyl-CoA + NADPH + 2 H+ | cytosol | 1.17.1.7, 1.2.1.91 | kqu:AVR78_16390 | -
trans-Cinnamate,NADH:oxygen oxidoreductase (2,3-hydroxylating) | (E)-Cinnamate + NADH + O2 + H+ => cis-3-(3-Carboxyethenyl)-3,5-cyclohexadiene-1,2-diol + NAD | cytosol | 1.14.12.19 | ebu:CUC76_19455 or bub:BW23_5507 | -
3-(3-Hydroxyphenyl)Propanoate,Nadh:Oxygen Oxidoreductase (2-Hydroxylating) | Dihydro-3-coumaric acid + NADH + O2 + H+ => H2O + NAD + 2,3-Dihydroxyphenylpropanoate | cytosol | 1.14.13.127 | kqu:AVR78_19690 | -
2,3-dihydroxypheylpropionate 1,2-dioxygenase | 2,3-Dihydroxyphenylpropanoate + O2 => H+ + 2-Hydroxy-6-oxonona-2,4-diene-1,9-dioate | cytosol | 1.13.11.16 | ebu:CUC76_00385 | -
2-Hydroxy-6-Oxonona-2,4-Diene-1,9-Dioate Succinylhydrolase | 2-Hydroxy-6-oxonona-2,4-diene-1,9-dioate + H2O => Succinate + H+ + Oxopent-4-enoate | cytosol | 3.7.1.-, 3.7.1.14 | kqu:AVR78_19680 | -
(2E)-3-(3-Hydroxyphenyl)Prop-2-Enoate,Nadh:Oxygen Oxidoreductase (2-Hydroxylating) | 3-Coumaric acid + NADH + O2 + H+ => H2O + NAD + 2,3-dihydroxicinnamic acid | cytosol | 1.14.13.127 | kqu:AVR78_19690 | -
2,3-dihydroxycinnamate 1,2-dioxygenase | 2,3-dihydroxicinnamic acid + O2 => 2-Hydroxy-6-ketononatrienedioate + H+ | cytosol | 1.13.11.16 | ebu:CUC76_00385 | -
2-hydroxy-6-ketononotrienedioate hydrolase | 2-Hydroxy-6-ketononatrienedioate + H2O => Oxopent-4-enoate + H+ + Fumarate | cytosol | 3.7.1.-, 3.7.1.14 | kqu:AVR78_19680 | -
Phenylpropanoate:NAD+ delta2-oxidoreductase | NADH + H+ + (E)-Cinnamate <=> Phenylpropanoate + NAD | cytosol | 1.3.1.31 | tep:TepRe1_1798 | -
3-phenylpropanoate,NADH:oxygen oxidoreductase (2,3-hydroxylating) | Phenylpropanoate + NADH + O2 + H+ => cis-3-(3-carboxyethyl)-3,5-cyclohexadiene-1,2-diol + NAD | cytosol | 1.14.12.19 | ebu:CUC76_19455 or bub:BW23_5507 | -

Genes: rhb:NY08_3164, ebu:CUC76_03790, kqu:AVR78_11235, kqu:AVR78_19730, ppru:FDP22_11935, kqu:AVR78_22920, ebu:CUC76_14410, kqu:AVR78_19385, ebu:CUC76_03670, kqu:AVR78_16420, dex:HWD60_13890, dalk:DSCA_28400, dba:Dbac_1405, dwd:DSCW_47150, ebu:CUC76_03655, dov:DSCO28_35770, kqu:AVR78_16375, nah:F5544_37160, ebu:CUC76_03935, ebu:CUC76_13885, cku:UL82_00420, ebu:CUC76_06520, kqu:AVR78_21630, kqu:AVR78_19680, kpy:KPNIH31_11405, kqu:AVR78_16410, kqu:AVR78_16415, kpt:VK055_1041, wfu:AXE80_01435, kqu:AVR78_16405, sge:DWG14_00724, mag:amb2852, kqu:AVR78_16435, kqu:AVR78_19665, ebu:CUC76_03660, kqu:AVR78_05555, kqu:AVR78_16815, ebu:CUC76_22745, kqu:AVR78_16425, rrs:RoseRS_2965, aak:AA2016_6286, rle:pRL100225, kqu:AVR78_15925, hpar:AL518_17840, kqu:AVR78_11160, ssur:ATE40_013020, str:Sterm_1044, kqu:AVR78_20115, kqu:AVR78_19670, kqu:AVR78_16390, kqu:AVR78_18125, ebu:CUC76_00385, kra:Krad_2081, lagg:B0E33_10030, ebu:CUC76_19455, bub:BW23_5507, kqu:AVR78_19690, kqu:AVR78_19675, ebw:BWG_0239, tep:TepRe1_1798, tmz:Tmz1t_0200

Subsystem: Phenylalanine metabolism